Phospholipid metabolism in Campylobacter curvus 525.92

Class: Lipid metabolism. Proteins placed by automatic annotation (unreviewed entries).

Member: acyl phosphate:glycerol-3-phosphate acyltransferase (EC 2.3.1.275). Genes: plsY (CCV52592_1695, A7H058)
  an acyl phosphate + sn-glycerol 3-phosphate = a 1-acyl-sn-glycero-3-phosphate + phosphate [RHEA:34075]
